Nucleotide metabolism > pyrimidines > catabolism
Arabidopsis thaliana, MapMan bin assignment (MapMan store resource 532)

Identifier: 6.2.4
Parent bin: Nucleotide metabolism > pyrimidines
Child terms with annotated genes: Nucleotide metabolism > pyrimidines > catabolism > pyrimidine monophosphate hydrolase (1); Nucleotide metabolism > pyrimidines > catabolism > cytidine deaminase (CDA) (9); Nucleotide metabolism > pyrimidines > catabolism > dihydropyrimidine dehydrogenase (PYD1) (1); Nucleotide metabolism > pyrimidines > catabolism > dihydopyrimidine aminohydrolase (PYD2) (1); Nucleotide metabolism > pyrimidines > catabolism > beta-ureidopropionase (PYD3) (1); Nucleotide metabolism > pyrimidines > catabolism > alanine aminotransferase (PYD4) (3); Nucleotide metabolism > pyrimidines > catabolism > pseudouridine catabolic pathway (2)

Nucleotide metabolism > pyrimidines > catabolism > pyrimidine monophosphate hydrolase (1):
AT2G38680

Nucleotide metabolism > pyrimidines > catabolism > cytidine deaminase (CDA) (9):
- AT4G29570 (Cytidine/deoxycytidylate deaminase family protein)
- AT4G29580 (Cytidine/deoxycytidylate deaminase family protein)
- AT4G29600 (Cytidine/deoxycytidylate deaminase family protein)
- AT4G29610 (Cytidine/deoxycytidylate deaminase family protein)
- AT4G29620 (Cytidine/deoxycytidylate deaminase family protein)
- AT4G29630 (Cytidine/deoxycytidylate deaminase family protein)
- AT4G29640 (Cytidine/deoxycytidylate deaminase family protein)
- AT4G29650 (Cytidine/deoxycytidylate deaminase family protein)
- CDA1 (cytidine deaminase 1)

Nucleotide metabolism > pyrimidines > catabolism > dihydropyrimidine dehydrogenase (PYD1) (1):
PYD1

Nucleotide metabolism > pyrimidines > catabolism > dihydopyrimidine aminohydrolase (PYD2) (1):
- PYD2 (pyrimidine 2)

Nucleotide metabolism > pyrimidines > catabolism > beta-ureidopropionase (PYD3) (1):
BETA-UP

Nucleotide metabolism > pyrimidines > catabolism > alanine aminotransferase (PYD4) (3):
AGT2, PYD4, AGT3

Nucleotide metabolism > pyrimidines > catabolism > pseudouridine catabolic pathway (2):
AT1G49350, AT1G50510
